MapMan bin: Multi-process regulation > retrograde signalling > organellar-signalling mediator (RCD1)
Species: Lotus japonicus
Database: MapMan bin assignment (MapMan store resource 543)
Identifier: 27.15.3
Parent bin: Multi-process regulation > retrograde signalling

Genes assigned to this bin (3):
- lotjagi2g1v0327000
- lotjagi1g1v0411100
- lotjagi2g1v0336000
